Aminoacyl-tRNA synthetases in Azospira oryzae PS

Genome GCF_000236665.1 (Betaproteobacteria); 22 of 26 orthologous groups present.

- AlaS, Alanyl-tRNA synthetase (COG0013; EC 6.1.1.7): DSUI_RS16495 (WP_014238374.1, 897 aa)
- ArgS, Arginyl-tRNA synthetase (COG0018; EC 6.1.1.19): DSUI_RS03270 (WP_014235783.1, 580 aa)
- AspS, Aspartyl-tRNA synthetase (COG0173; EC 6.1.1.12): DSUI_RS06400 (WP_014236416.1, 599 aa)
- CysS, Cysteinyl-tRNA synthetase (COG0215; EC 6.1.1.16): DSUI_RS15100 (WP_014238098.1, 476 aa)
- GatA, Asp-tRNAAsn/Glu-tRNAGln amidotransferase A subunit or related amidase (COG0154; EC 6.3.5.7): DSUI_RS04285 (WP_014235993.1, 489 aa)
- GatB, Asp-tRNAAsn/Glu-tRNAGln amidotransferase B subunit (COG0064): DSUI_RS04275 (WP_014235991.1, 485 aa)
- GatC, Asp-tRNAAsn/Glu-tRNAGln amidotransferase C subunit (COG0721): DSUI_RS04290 (WP_014235994.1, 95 aa)
- GlyS, Glycyl-tRNA synthetase beta subunit (COG0751; EC 6.1.1.14): DSUI_RS05810 (WP_014236302.1, 747 aa)
- GlyQ, Glycyl-tRNA synthetase alpha subunit (COG0752; EC 6.1.1.14): DSUI_RS05805 (WP_014236301.1, 309 aa)
- HisS, Histidyl-tRNA synthetase (COG0124; EC 6.1.1.21): DSUI_RS15385 (WP_014238153.1, 432 aa)
- IleS, Isoleucyl-tRNA synthetase (COG0060; EC 6.1.1.5): DSUI_RS17150 (WP_014238506.1, 930 aa)
- LeuS, Leucyl-tRNA synthetase (COG0495; EC 6.1.1.4): DSUI_RS05930 (WP_043798851.1, 869 aa)
- LysU, Lysyl-tRNA synthetase (class II) (COG1190; EC 6.1.1.6): DSUI_RS14000 (WP_014237879.1, 500 aa)
- MetG, Methionyl-tRNA synthetase (COG0143; EC 6.1.1.10): DSUI_RS06050 (WP_014236349.1, 709 aa)
- PheS, Phenylalanyl-tRNA synthetase alpha subunit (COG0016; EC 6.1.1.20): DSUI_RS09560 (WP_014237033.1, 348 aa)
- PheT, Phenylalanyl-tRNA synthetase beta subunit (COG0072; EC 6.1.1.20): DSUI_RS09565 (WP_014237034.1, 790 aa)
- ProS, Prolyl-tRNA synthetase (COG0442; EC 6.1.1.15): DSUI_RS06445 (WP_014236425.1, 570 aa)
- SerS, Seryl-tRNA synthetase (COG0172; EC 6.1.1.11): DSUI_RS08275 (WP_014236781.1, 427 aa)
- TrpS, Tryptophanyl-tRNA synthetase (COG0180; EC 6.1.1.2): DSUI_RS13355 (WP_014237756.1, 400 aa)
- TyrS, Tyrosyl-tRNA synthetase (COG0162; EC 6.1.1.1): DSUI_RS01210 (WP_014235375.1, 424 aa)
- ThrS, Threonyl-tRNA synthetase (COG0441; EC 6.1.1.3): DSUI_RS09540 (WP_014237029.1, 638 aa)
- ValS, Valyl-tRNA synthetase (COG0525; EC 6.1.1.9): DSUI_RS17355 (WP_014238547.1, 945 aa)
Not found in this genome: AsnS (COG0017), GRS1 (COG0423), LysS (COG1384), SepRS (COG2024)
